Trehalose biosynthesis in Allobogoriella caseilytica

Class: Glycan biosynthesis. Proteins placed by automatic annotation (unreviewed entries).

Member: trehalose-phosphatase (EC 3.1.3.12). Genes: EDD31_1628 (A0A3N2BDZ3)
  alpha,alpha-trehalose 6-phosphate + H2O = alpha,alpha-trehalose + phosphate [RHEA:23420]
Other members. Genes: EDD31_2704 (A0A3N2BGE2)
